MapMan bin: Solute transport > carrier-mediated transport > plastidial iron permease (PIC1)
Species: Tarenaya hassleriana
Database: MapMan bin assignment (PLAZA 5.0)
Identifier: 24.2.24
Parent bin: Solute transport > carrier-mediated transport

Genes assigned to this bin (2):
- THA.LOC104819557
- THA.LOC104807244
